Ribosome - Alistipes ihumii
KEGG pathway aiu03010
Organism: Alistipes ihumii (Prokaryotes > Bacteria > Bacteroidota > Alistipes)
Projected from a reference pathway through KEGG orthologs, so not all of it need apply to this organism.
Class: Genetic Information Processing > Translation

## Genes
* NQ491_03950: 16S ribosomal RNA [K01977]
* NQ491_05485: 16S ribosomal RNA [K01977]
* rrf (NQ491_03940): 5S ribosomal RNA [K01985]
* rrf (NQ491_05465): 5S ribosomal RNA [K01985]
* rpsA (NQ491_09895): 30S ribosomal protein S1 [K02945]
* rpsB (NQ491_02675): 30S ribosomal protein S2 [K02967]
* rpsC (NQ491_05950): 30S ribosomal protein S3 [K02982]
* rpsD (NQ491_05850): 30S ribosomal protein S4 [K02986]
* rpsE (NQ491_05895): 30S ribosomal protein S5 [K02988]
* rpsF (NQ491_00185): 30S ribosomal protein S6 [K02990]
* rpsG (NQ491_05995): 30S ribosomal protein S7 [K02992]
* rpsH (NQ491_05910): 30S ribosomal protein S8 [K02994]
* rpsI (NQ491_02680): 30S ribosomal protein S9 [K02996]
* rpsJ (NQ491_05985): 30S ribosomal protein S10 [K02946]
* rpsK (NQ491_05855): 30S ribosomal protein S11 [K02948]
* rpsL (NQ491_06000): 30S ribosomal protein S12 [K02950]
* rpsM (NQ491_05860): 30S ribosomal protein S13 [K02952]
* rpsN (NQ491_05915): 30S ribosomal protein S14 [K02954]
* rpsO (NQ491_04895): 30S ribosomal protein S15 [K02956]
* NQ491_05240: 30S ribosomal protein S16 [K02959]
* rpsQ (NQ491_05935): 30S ribosomal protein S17 [K02961]
* rpsR (NQ491_00180): 30S ribosomal protein S18 [K02963]
* rpsS (NQ491_05960): 30S ribosomal protein S19 [K02965]
* rpsT (NQ491_06255): 30S ribosomal protein S20 [K02968]
* rpsU (NQ491_06145): 30S ribosomal protein S21 [K02970]
* rplA (NQ491_06065): 50S ribosomal protein L1 [K02863]
* rplB (NQ491_05965): 50S ribosomal protein L2 [K02886]
* rplC (NQ491_05980): 50S ribosomal protein L3 [K02906]
* rplD (NQ491_05975): 50S ribosomal protein L4 [K02926]
* rplE (NQ491_05920): 50S ribosomal protein L5 [K02931]
* rplF (NQ491_05905): 50S ribosomal protein L6 [K02933]
* rplI (NQ491_00175): 50S ribosomal protein L9 [K02939]
* rplJ (NQ491_06060): 50S ribosomal protein L10 [K02864]
* rplK (NQ491_06070): 50S ribosomal protein L11 [K02867]
* rplL (NQ491_06055): 50S ribosomal protein L7/L12 [K02935]
* rplM (NQ491_02685): 50S ribosomal protein L13 [K02871]
* rplN (NQ491_05930): 50S ribosomal protein L14 [K02874]
* rplO (NQ491_05885): 50S ribosomal protein L15 [K02876]
* rplP (NQ491_05945): 50S ribosomal protein L16 [K02878]
* rplQ (NQ491_05840): 50S ribosomal protein L17 [K02879]
* rplR (NQ491_05900): 50S ribosomal protein L18 [K02881]
* rplS (NQ491_05515): 50S ribosomal protein L19 [K02884]
* rplT (NQ491_10275): 50S ribosomal protein L20 [K02887]
* rplU (NQ491_10040): 50S ribosomal protein L21 [K02888]
* rplV (NQ491_05955): 50S ribosomal protein L22 [K02890]
* rplW (NQ491_05970): 50S ribosomal protein L23 [K02892]
* rplX (NQ491_05925): 50S ribosomal protein L24 [K02895]
* NQ491_05650: 50S ribosomal protein L25/general stress protein Ctc [K02897]
* rpmA (NQ491_10035): 50S ribosomal protein L27 [K02899]
* rpmB (NQ491_10130): 50S ribosomal protein L28 [K02902]
* rpmC (NQ491_05940): 50S ribosomal protein L29 [K02904]
* rpmD (NQ491_05890): 50S ribosomal protein L30 [K02907]
* NQ491_04980: type B 50S ribosomal protein L31 [K02909]
* rpmF (NQ491_10630): 50S ribosomal protein L32 [K02911]
* rpmG (NQ491_10125): 50S ribosomal protein L33 [K02913]
* rpmH (NQ491_08265): 50S ribosomal protein L34 [K02914]
* rpmI (NQ491_10280): 50S ribosomal protein L35 [K02916]
* rpmJ (NQ491_05865): 50S ribosomal protein L36 [K02919]
